EMBL GEMs Hydrogenophaga taeniospiralis NBRC 102512: Reactions with no subsystem
Organism: Hydrogenophaga taeniospiralis NBRC 102512
19 reactions and 13 genes.

reaction | equation | compartment | EC | gene rule | PMID
Alcohol dehydrogenase (propanol) | NAD+ + 1-Propanol ⇌ H+ + NADH + Propanal | cytosol | 1.1.1.202 | WP_068169099.1 | -
Arsenate reductase (thioredoxin) | Arsenate + Reduced thioredoxin → Arsenite + H2O + Oxidized thioredoxin | cytosol | 1.20.4.4 | WP_068169565.1 | -
CYSS2 | O-Acetyl-L-serine + Thiosulfate → Acetate + S-Sulfo-L-cysteine | cytosol | 2.5.1.47 | WP_068176272.1 | -
SCYSSL | 2 Reduced glutathione + S-Sulfo-L-cysteine ⇌ L-Cysteine + Oxidized glutathione + H+ + Sulfite | cytosol | - | - | -
Biomass reaction | 0.000215957 10-Formyltetrahydrofolate + 0.497466 L-Alanine + 0.000215957 S-Adenosyl-L-methionine + 0.286451 L-Arginine + 0.233442 L-Asparagine + 0.233442 L-Aspartate + 52.4155 ATP + 0.00504062 Calcium + 0.00504062 Chloride + 0.000557809 CoA + 9.68419e-05 Co2+ + 0.129292 CTP + 0.000686609 Cu2+ + 0.0886878 L-Cysteine + 0.0253397 DATP + 0.0261638 DCTP + 0.0261638 DGTP + 0.0253397 DTTP + 0.000215957 FAD + 0.00650293 Fe2+ + 0.00756142 Fe3+ + 0.254849 L-Glutamine + 0.254849 L-Glutamate + 0.59329 Glycine + 0.208303 GTP + 47.0666 H2O + 0.0917461 L-Histidine + 0.281354 L-Isoleucine + 0.189029 Potassium + 0.436303 L-Leucine + 0.332324 L-Lysine + 0.148832 L-Methionine + 0.00840103 Magnesium + 0.000215957 5,10-Methylenetetrahydrofolate + 0.000669178 Mn2+ + 9.68419e-05 Menaquinol 8 + 0.00177318 NAD+ + 0.000432883 NADP+ + 0.179414 L-Phenylalanine + 0.214074 L-Proline + 0.000215957 Pyridoxal 5'-phosphate + 0.000215957 Riboflavin + 0.208977 L-Serine + 0.004201 Sulfate + 0.000215957 5,6,7,8-Tetrahydrofolate + 0.000215957 Thiamine diphosphate + 0.245675 L-Threonine + 0.0550478 L-Tryptophan + 0.133541 L-Tyrosine + 0.0968419 Undecaprenyl-diphospho-N-acetylmuramoyl-(N-acetylglucosamine)-L-ala-D-glu-meso-2,6-diaminopimeloyl-D-ala-D-ala + 0.139553 UTP + 0.409798 L-Valine + 0.000330231 Zinc → 52.2462 ADP + 52.2462 H+ + 52.242 Phosphate + 0.749462 Diphosphate | cytosol | - | - | -
3 hydroxyacyl CoA dehydratase  3 hydroxydodecanoyl CoA | (S)-3-Hydroxydodecanoyl-CoA ⇌ H2O + Trans Dodec 2 enoyl CoA | cytosol | - | - | -
NAD(P)H-flavin oxidoreductase | Reduced FMN + NADP+ → FMN + H+ + NADPH | cytosol | 1.5.1.39 | WP_084236010.1 | -
Glutaredoxin reductase | Glutaredoxin (oxidized) + 2 Reduced glutathione → Glutaredoxin (reduced) + Oxidized glutathione | cytosol | 1.8.4.2 | WP_068171932.1 or WP_068174366.1 | -
Glutathione peroxidase | Oxidized glutathione + 2 H2O ⇌ 2 Reduced glutathione + Hydrogen peroxide | extracellular space | - | WP_068170053.1 | -
3 hydroxyacyl CoA dehydrogenase  acetoacetyl CoA | Acetoacetyl-CoA + H+ + NADH ⇌ NAD+ + S 3 Hydroxybutyryl CoA | cytosol | - | WP_068167433.1 | -
3 hydroxyacyl CoA dehydratase  3 hydroxybutanoyl CoA | S 3 Hydroxybutyryl CoA ⇌ Crotonoyl-CoA + H2O | cytosol | - | - | -
HOPNTAL3 | 4-Hydroxy-2-oxopentanoate → Acetaldehyde + Pyruvate | cytosol | 4.1.3.39 | - | -
Acetaldehyde:ferredoxin oxidoreductase | Acetaldehyde + H2O + Ferredoxin (oxidized form 4:2) → Acetate + 3 H+ + Ferredoxin (reduced form 4:2) | cytosol | - | WP_068167075.1 | -
3-ketoacyl-CoA thiolase | 3-Oxohexanoyl-CoA + CoA → Acetyl-CoA + Butanoyl-CoA | cytosol | 2.3.1.9 | WP_068170922.1 | -
Hydroxymethylglutaryl CoA synthase (ir) | Acetoacetyl-CoA + Acetyl-CoA + H2O → CoA + H+ + Hydroxymethylglutaryl CoA | cytosol | 2.3.3.10 | - | -
Phosphoglycerate mutase | 3-Phospho-D-glycerate ⇌ D-Glycerate 2-phosphate | cytosol | 5.4.2.12 | WP_068171108.1 | -
Xylose isomerase | D-Fructose → D-Glucose | cytosol | 5.3.1.5 | WP_068174599.1 | -
Cystathionine b lyase | H2O + L Cystathionine → L-Homocysteine + Ammonium + Pyruvate | cytosol | - | - | -
Cystathionine b synthase | L-Homocysteine + L-Serine → H2O + L Cystathionine | cytosol | - | WP_068167897.1 | -